Coenzyme F420 biosynthesis in Methanobacterium lacus

Class: Cofactor biosynthesis. Proteins placed by automatic annotation (unreviewed entries).

Member: lactaldehyde dehydrogenase (EC 1.2.1.22). Genes: Metbo_0415 (F0T945)
  (S)-lactaldehyde + NAD(+) + H2O = (S)-lactate + NADH + 2 H(+) [RHEA:14277]
Member: coenzyme F420-0:L-glutamate ligase (EC 6.3.2.31); coenzyme F420-1:gamma-L-glutamate ligase (EC 6.3.2.34). Genes: cofE (Metbo_2435, F0T6L4)
  oxidized coenzyme F420-0 + GTP + L-glutamate = oxidized coenzyme F420-1 + GDP + phosphate + H(+) [RHEA:30555]
  oxidized coenzyme F420-1 + GTP + L-glutamate = oxidized coenzyme F420-2 + GDP + phosphate + H(+) [RHEA:30523]
Member: 2-phospho-L-lactate guanylyltransferase (EC 2.7.7.68). Genes: cofC (Metbo_1012, F0TCI2)
  (2S)-2-phospholactate + GTP + H(+) = (2S)-lactyl-2-diphospho-5'-guanosine + diphosphate [RHEA:63424]
Member: 2-phospho-L-lactate transferase (EC 2.7.8.28). Genes: cofD (Metbo_2436, F0T6L5)
  (2S)-lactyl-2-diphospho-5'-guanosine + 7,8-didemethyl-8-hydroxy-5-deazariboflavin = oxidized coenzyme F420-0 + GMP + H(+) [RHEA:63444]
Other members. Genes: Metbo_0114 (F0T7D8)
